Arginine biosynthesis in Candidatus Saccharimonadaceae bacterium ML1

Genome GCA_030253535.1 (Other_Bacteria); 2 of 12 orthologous groups present.

- ArgE, Acetylornithine deacetylase (COG0624; EC 3.5.1.16): SEML1_0810 (WIO46407.1, 370 aa)
- ArgF, Ornithine carbamoyltransferase (COG0078; EC 2.1.3.3): SEML1_0803 (WIO46400.1, 783 aa)
Not found in this genome: ArgA (COG1246), ArgJ (COG1364), ArgB (COG0548), ArgC (COG0002), ArgD (COG0160), ArgD (COG4992), CarA (COG0505), CarB (COG0458), ArgG (COG0137), ArgH (COG0165)
